choline biosynthesis III

Organism: Vitis vinifera
Source: GrapeCyc enzyme list, placed on PMN pathways by enzyme name (computationally predicted pathway/genome database)

Steps:
1. H+ + phosphocholine + CTP => CDP-choline + diphosphate (EC 2.7.7.15; 2.7.7.15-RXN)
   enzyme: CTP:phosphocholine cytidylyltransferase, encoded by Vitvi03g01259, Vitvi01g00106
2. a 1,2-diacyl-sn-glycerol + CDP-choline => a phosphatidylcholine + CMP + H+ (EC 2.7.8.2; RXN-5781)
   enzyme: diacylglycerol cholinephosphotransferase, encoded by Vitvi01g01346, Vitvi09g00618
3. a phosphatidylcholine + H2O => a phosphatidate + choline + H+ (EC 3.1.4.4; PHOSCHOL-RXN)
   enzyme: phosphatidylcholine cholineesterase, encoded by Vitvi09g00200, Vitvi09g00595, Vitvi02g00424, Vitvi04g00480, Vitvi04g00598, Vitvi11g00469, Vitvi11g00471, Vitvi05g00054, Vitvi04g01530, Vitvi12g01955, Vitvi15g00766, Vitvi18g00159

Genes (16): Vitvi03g01259, Vitvi01g00106, Vitvi01g01346, Vitvi09g00618, Vitvi09g00200, Vitvi09g00595, Vitvi02g00424, Vitvi04g00480, Vitvi04g00598, Vitvi11g00469, Vitvi11g00471, Vitvi05g00054, Vitvi04g01530, Vitvi12g01955, Vitvi15g00766, Vitvi18g00159

Identifier: PWY-3561
Pathway class: Choline Biosynthesis
Part of: superpathway of choline biosynthesis
Evidence in the reference record: computational

Summary (from the reference record of this pathway):
General information: Choline is a fundamental metabolite in plants because of its contribution to the synthesis of the membrane phospholipid phosphatidylcholine, which accounts for 40 to 60% of lipids in non-plastid plant membranes [PMID 12215503]. Choline is also a precursor for the formation of glycine betaine (glycine betaine biosynthesis III (plants)) in certain plants such as spinach, where this osmoprotectant is accumulated and confers also tolerance to salinity, drought, and other environmental stresses. In addition choline has been recognized as an essential nutrient for humans [PMID 11481443]. The choline biosynthetic pathway enables plants to decouple choline synthesis from lipid metabolism (Kennedy pathway - diacylglycerol and triacylglycerol biosynthesis) and provides them with the metabolic flexibility to adapt to environmental conditions where large and variable amounts of choline are beneficial for survival [PMID 11461929]. Pathway information: The first step in choline biosynthesis is the direct decarboxylation of serine to ethanolamine [PMID 11461929], which is catalyzed by a serine decarboxylase unique to plants [PMID 14634155]. Ethanolamine is widely recognized as the entrance compound to choline biosynthesis. The pathway variant displayed (nucleotide pathway) represents the biosynthetic route as found in diverse plant families. The synthesis of choline from ethanolamine may take place at three parallel pathways, where three consecutive N-methylation steps are carried out either on free-bases, phospho-bases [PMID 10799484], phosphatidyl-bases [PMID 11481443] or a mixture of the latter. The synthesis of intermediates on both the phospho-base and phosphatidyl-base level includes the nucleotide pathway via CDP-phosphoaminoalcohol and the methylation pathway. However, it has been pointed out that the synthesis of phosphatidylethanolamine and phosphatidylcholine is characterized by a high degree of interaction and furcation on the various levels of arising intermediates. Consequently, it has been assumed that the reactions embedded in the nucleotide and methylation pathways may be two characteristics of one overall phosphoaminoalcohol pathway for the formation of phosphatidylcholine in plants. The release of choline from the different pathway levels is also species-specific. Phosphocholine can either be directly dephosphorylated to release choline as observed in spinach [PMID 12232019] or incorporated into phosphatidylcholine with the subsequent release of choline, as in tobacco [PMID 10806254]. The latter reaction has been shown to be specifically catalyzed by phospholipase D (phospholipases) in castor bean [PMID 8051126]. Although a well-defined physiological role of phospholipase D (PLD) still await further research, progress has been made to assign some members of the heterogeneous family of PLD's to distinct cellular functions. The remaining enzymes involved in this pathway, phosphoaminoalcohol cytidylyltransferase and CDP-aminoalcohol phosphotransferase, cover a broader spectrum of substrates. This may be beneficial to process the heterogeneous mixture of possible substrates but it also indicates that the pathway flux is probably controlled more upstream.
